Organism: Arthrobacter woluwensis. Proteins placed by automatic annotation (unreviewed entries).

Sub-pathway: UMP from uracil
Step 1 of 1: uracil phosphoribosyltransferase (EC 2.4.2.9). Genes: upp (SAMN04489745_3273, A0A1H4VRH5)
  UMP + diphosphate = 5-phospho-alpha-D-ribose 1-diphosphate + uracil [RHEA:13017]

Pathway: UMP biosynthesis via salvage pathway (pyrimidine metabolism) in Arthrobacter woluwensis.
